Arginine and proline metabolism in Glycine max
Subsystem of Path2Models BMID000000141055, a genome-scale metabolic model of Glycine max. It holds 49 reactions and 104 genes.
The model assigns no subsystems; reactions are grouped by the KEGG pathway of their KEGG reaction, so a group may be only a fragment of its pathway. Arrows are two-way because the pipeline did not curate directions.

- H(+) + L-glutamine zwitterion + ADP + phosphate <=> NH4(+) + ATP + L-glutamate in the intracellular. L-Glutamate:ammonia ligase (ADP-forming) (EC 6.3.1.2), encoded by LOC100780873 or LOC100817922 or LOC547953.
- H2O + NAD(+) + L-glutamate <=> H(+) + NADH(2-) + NH4(+) + 2-oxoglutarate in the intracellular. L-glutamate:NAD+ oxidoreductase (deaminating) (EC 1.4.1.2, 1.4.1.3, 1.4.1.4), encoded by LOC100777869 or LOC100789509 or LOC100793231 or LOC100801250 or LOC100801991 or GDH1 or LOC100788009 or LOC100811514 or LOC100815931 or LOC100819513 or LOC547792.
- H2O + NADP(+) + L-glutamate <=> H(+) + NH4(+) + 2-oxoglutarate + NADPH in the intracellular. L-Glutamate:NADP+ oxidoreductase (deaminating) (EC 1.4.1.13, 1.4.1.2, 1.4.1.3, 1.4.1.4), encoded by LOC100777869 or LOC100789509 or LOC100793231 or LOC100801250 or LOC100801991 or GDH1 or LOC100788009 or LOC100811514 or LOC100815931 or LOC100819513 or LOC547792.
- 2-oxoglutarate + N(2)-acetyl-L-ornithine zwitterion <=> 2-acetamido-5-oxopentanoate + L-glutamate in the intracellular. N2-Acetyl-L-ornithine:2-oxoglutarate aminotransferase (EC 2.6.1.11), encoded by LOC100797501 or LOC100798293.
- H(+) + N-acetyl-L-gamma-glutamyl phosphate(3-) + NADPH <=> 2-acetamido-5-oxopentanoate + NADP(+) + phosphate in the intracellular. N-acetyl-L-glutamate-5-semialdehyde:NADP+ 5-oxidoreductase (phosphrylating) (EC 1.2.1.38), encoded by LOC100788347 or LOC100801527.
- 2 H2O + (S)-1-pyrroline-5-carboxylate + NADP(+) <=> H(+) + NADPH + L-glutamate in the intracellular. (S)-1-pyrroline-5-carboxylate:NADP+ oxidoreductase (EC 1.5.1.12), encoded by ALDH12A1 or ALDH12A3 or ALDH12A2.
- 2 H2O + (S)-1-pyrroline-5-carboxylate + NAD(+) <=> H(+) + NADH(2-) + L-glutamate in the intracellular. (S)-1-pyrroline-5-carboxylate:NAD+ oxidoreductase (EC 1.5.1.-, 1.5.1.12), encoded by ALDH12A1 or ALDH12A3 or ALDH12A2.
- H(+) + CoA + N-acetyl-L-glutamate(2-) <=> acetyl-CoA(4-) + L-glutamate in the intracellular. acetyl-CoA:L-glutamate N-acetyltransferase (EC 2.1.4.1, 2.3.1.1), encoded by LOC100777694 or LOC100796017 or LOC100800925 or LOC100809547 or LOC100809669.
- L-ornithinium(1+) + N-acetyl-L-glutamate(2-) <=> N(2)-acetyl-L-ornithine zwitterion + L-glutamate in the intracellular. N2-Acetyl-L-ornithine:L-glutamate N-acetyltransferase (EC 2.3.1.35), encoded by LOC100809547 or LOC100809669 or LOC100783172 or LOC100814676.
- H2O + N(2)-acetyl-L-ornithine zwitterion <=> L-ornithinium(1+) + acetate in the intracellular. N2-Acetyl-L-ornithine amidohydrolase (EC 3.5.1.14, 3.5.1.16), encoded by LOC100783172 or LOC100814676 or LOC100809547 or LOC100809669.
- H(+) + L-citrulline zwitterion + phosphate <=> L-ornithinium(1+) + carbamoyl phosphate(2-) in the intracellular. Carbamoyl-phosphate:L-ornithine carbamoyltransferase (EC 2.1.3.3), encoded by LOC100775828 or LOC100796780.
- H2O + L-argininium(1+) <=> L-ornithinium(1+) + urea in the intracellular. L-Arginine amidinohydrolase (EC 3.5.3.1), encoded by LOC100778423 or LOC100789799.
- L-ornithinium(1+) + 2-oxoglutarate <=> L-glutamic 5-semialdehyde zwitterion + L-glutamate in the intracellular. L-Ornithine:2-oxo-acid aminotransferase (EC 2.6.1.13), encoded by LOC100801609 or LOC732572.
- H2O + L-glutamic 5-semialdehyde zwitterion + NAD(+) <=> 2 H(+) + NADH(2-) + L-glutamate in the intracellular. L-Glutamate 5-semialdehyde:NAD+ oxidoreductase (EC 1.5.1.12), encoded by ALDH12A1 or ALDH12A3 or ALDH12A2.
- 2-oxoglutarate + 4-hydroxy-L-glutamate(1-) <=> L-glutamate + D-4-hydroxy-2-oxoglutarate in the intracellular. L-erythro-4-hydroxyglutamate:2-oxoglutarate aminotransferase (EC 2.6.1.1, 2.6.1.23), encoded by LOC100804162 or LOC100811514 or LOC100814593 or AAT or LOC547792 or LOC547813.
- 4-hydroxy-L-glutamate(1-) + oxaloacetate <=> D-4-hydroxy-2-oxoglutarate + D-aspartate(1-) in the intracellular. D-Aspartate:2-oxoglutarate aminotransferase (EC 2.6.1.21), encoded by LOC100804162 or LOC100811514 or LOC100814593 or AAT or LOC547792 or LOC547813.
- ATP + L-glutamate <=> L-gamma-glutamyl phosphate(2-) + ADP in the intracellular. ATP:L-glutamate 5-phosphotransferase (EC 2.7.2.11), encoded by LOC100800143 or ALDH18B2 or ALDH18B4.
- H(+) + L-gamma-glutamyl phosphate(2-) + NADPH <=> L-glutamic 5-semialdehyde zwitterion + NADP(+) + phosphate in the intracellular. L-glutamate-5-semialdehyde:NADP+ 5-oxidoreductase (phosphorylating) (EC 1.2.1.41), encoded by LOC100800143 or ALDH18B2 or ALDH18B4.
- 2 H(+) + (S)-1-pyrroline-5-carboxylate + NADPH <=> L-proline + NADP(+) in the intracellular. L-Proline:NADP+ 5-oxidoreductase (EC 1.5.1.2), encoded by LOC100784362 or P5CR or LOC100797464 or LOC100798942 or LOC100799876 or PDH.
- H(+) + H(+) + NADPH + 1-pyrroline-3-hydroxy-5-carboxylate <=> NADP(+) + trans-4-hydroxy-L-proline zwitterion in the intracellular. trans-4-Hydroxy-L-proline:NADP+ 5-oxidoreductase (EC 1.5.1.12, 1.5.1.2), encoded by LOC100784362 or P5CR.
- CO(2) + succinate(2-) + trans-4-hydroxy-L-proline zwitterion <=> L-proline + 2-oxoglutarate + dioxygen in the intracellular. L-Proline,2-oxoglutarate:oxygen oxidoreductase (4-hydroxylating) (EC 1.14.11.-, 1.14.11.2, 1.14.11.29), encoded by LOC100527885 or LOC100775302 or LOC100776115 or LOC100783075 or LOC100796794 or LOC100798201 or LOC100805097 or LOC100806046 or LOC100820384 or LOC100820606.
- H(+) + dioxygen + NADPH + L-argininium(1+) <=> H(+) + N(omega)-hydroxyarginine + H2O + NADP(+) in the intracellular. L-Arginine,NADPH:oxygen oxidoreductase (N-(omega)-hydroxyarginine-forming) (EC 1.14.13.165, 1.14.13.39), encoded by LOC100781340 or LOC100798614.
- 2 H2O + NADP(+) + 1-pyrroline-3-hydroxy-5-carboxylate <=> H(+) + 4-hydroxy-L-glutamate(1-) + NADPH in the intracellular. L-1-Pyrroline-3-hydroxy-5-carboxylate:NADP+ oxidoreductase (EC 1.5.1.12), encoded by ALDH12A1 or ALDH12A3 or ALDH12A2.
- 2 H2O + NAD(+) + 1-pyrroline-3-hydroxy-5-carboxylate <=> H(+) + NADH(2-) + 4-hydroxy-L-glutamate(1-) in the intracellular. L-1-Pyrroline-3-hydroxy-5-carboxylate:NAD+ oxidoreductase (EC 1.5.1.-, 1.5.1.12), encoded by ALDH12A1 or ALDH12A3 or ALDH12A2.
- H2O + L-4-hydroxyglutamate semialdehyde + NAD(+) <=> 2 H(+) + NADH(2-) + 4-hydroxy-L-glutamate(1-) in the intracellular. L-erythro-4-Hydroxyglutamate:NAD+ oxidoreductase (EC 1.5.1.12, 1.5.99.8), encoded by ALDH12A1 or ALDH12A3 or ALDH12A2 or LOC100797464 or LOC100798942 or LOC100799876 or PDH.
- H(+) + H(+) + NADH(2-) + (S)-1-pyrroline-5-carboxylate <=> L-proline + NAD(+) in the intracellular. L-Proline:NAD+ 5-oxidoreductase (EC 1.5.1.2, 1.5.99.8), encoded by LOC100784362 or P5CR or LOC100797464 or LOC100798942 or LOC100799876 or PDH.
- H(+) + H(+) + NADH(2-) + 1-pyrroline-3-hydroxy-5-carboxylate <=> NAD(+) + trans-4-hydroxy-L-proline zwitterion in the intracellular. trans-4-Hydroxy-L-proline:NAD+ 5-oxidoreductase (EC 1.5.1.12, 1.5.1.2), encoded by LOC100784362 or P5CR.
- H(+) + FADH2 + 1-pyrroline-3-hydroxy-5-carboxylate <=> trans-4-hydroxy-L-proline zwitterion + FAD in the intracellular. trans-4-Hydroxy-L-proline:(acceptor) oxidoreductase (EC 1.5.-.-, 1.5.1.12, 1.5.99.8), encoded by LOC100784362 or P5CR.
- H2O + 4-ammoniobutanal + NAD(+) <=> 2 H(+) + NADH(2-) + 4-aminobutanoate in the intracellular. 4-aminobutanal:NAD+ 1-oxidoreductase (EC 1.2.1.-, 1.2.1.19, 1.2.1.3), encoded by ALDH3H4 or ALDH2B2 or ALDH3H2 or ALDH3J1 or ALDH2B1 or ALDH2B7 or ALDH3J3 or ALDH3I1 or ALDH3F2 or ALDH3F1 or ALDH7B2 or ALDH2B4 or ALDH2B5 or ALDH3H3 or ALDH3J2.
- H2O + 4-ammoniobutanal + NADP(+) <=> 2 H(+) + 4-aminobutanoate + NADPH in the intracellular. 4-Aminobutyraldehyde:NAD+ oxidoreductase (EC 1.2.1.3), encoded by ALDH3H4 or ALDH2B2 or ALDH3H2 or ALDH3J1 or ALDH2B1 or ALDH2B7 or ALDH3J3 or ALDH3I1 or ALDH3F2 or ALDH3F1 or ALDH7B2 or ALDH2B4 or ALDH2B5 or ALDH3H3 or ALDH3J2.
- 2 H(+) + NADH(2-) + 4-acetamidobutanoate <=> 4-acetamidobutanal + H2O + NAD(+) in the intracellular. N4-Acetylaminobutanal:NAD+ oxidoreductase (EC 1.2.1.3), encoded by ALDH3H4 or ALDH2B2 or ALDH3H2 or ALDH3J1 or ALDH2B1 or ALDH2B7 or ALDH3J3 or ALDH3I1 or ALDH3F2 or ALDH3F1 or ALDH7B2 or ALDH2B4 or ALDH2B5 or ALDH3H3 or ALDH3J2.
- H(+) + AH2 + (S)-1-pyrroline-5-carboxylate <=> L-proline + an oxidized electron acceptor in the intracellular. L-proline:(acceptor) oxidoreductase (EC 1.5.99.8), encoded by LOC100797464 or LOC100798942 or LOC100799876 or PDH or LOC100784362 or P5CR.
- H2O + a peptide <=> L-proline + a peptide in the intracellular. R00135 (EC 3.4.11.5), encoded by LOC100793450.
- H(+) + 2 H2O + 2 L-citrulline zwitterion + 2 nitric oxide + NADP(+) <=> 2 H(+) + 2 N(omega)-hydroxyarginine + 2 dioxygen + NADPH in the intracellular. N-(omega)-Hydroxyarginine,NADPH:oxygen oxidoreductase (nitric-oxide-forming) (EC 1.14.13.165, 1.14.13.39), encoded by LOC100781340 or LOC100798614.
- 4 H2O + 2 L-citrulline zwitterion + 2 nitric oxide + 3 NADP(+) <=> H(+) + 4 dioxygen + 3 NADPH + 2 L-argininium(1+) in the intracellular. L-Arginine,NADPH:oxygen oxidoreductase (nitric-oxide-forming) (EC 1.14.13.165, 1.14.13.39), encoded by LOC100781340 or LOC100798614.
- L-argininium(1+) + fumarate(2-) <=> (N(omega)-L-arginino)succinate(1-) in the intracellular. 2-(Nomega-L-arginino)succinate arginine-lyase (fumarate-forming) (EC 4.3.2.1), encoded by LOC100780483 or LOC100796544.
- H(+) + diphosphate(3-) + AMP + (N(omega)-L-arginino)succinate(1-) <=> L-citrulline zwitterion + ATP + L-aspartate(1-) in the intracellular. L-Citrulline:L-aspartate ligase (AMP-forming) (EC 6.3.4.5), encoded by LOC100795886 or LOC100797468 or LOC100816038.
- H2O + N-acetyl-L-citrullinate <=> L-citrulline zwitterion + acetate in the intracellular. N-acetyl-L-citrulline amidohydrolase (EC 3.5.1.16, 3.5.1.-), encoded by LOC100814676.
- H2O + L-argininium(1+) <=> NH4(+) + L-citrulline zwitterion in the intracellular. L-Arginine iminohydrolase (EC 3.5.3.15, 3.5.3.6), encoded by LOC100781340 or LOC100798614.
- 2 H(+) + urea + H2O <=> CO(2) + 2 NH4(+) in the intracellular. Urea amidohydrolase (EC 3.5.1.5), encoded by LOC547672.
- H(+) + S-adenosyl-L-methionine <=> CO(2) + S-adenosylmethioninaminium in the intracellular. S-adenosyl-L-methionine carboxy-lyase [(5-deoxy-5-adenosyl)(3-aminopropyl)methylsulfonium-forming] (EC 4.1.1.50), encoded by LOC100776059 or LOC100784853 or LOC100785366 or LOC100800410 or SAMDC.
- H(+) + spermidine(3+) + 5'-S-methyl-5'-thioadenosine <=> putrescine + S-adenosylmethioninaminium in the intracellular. S-adenosylmethioninamine:putrescine 3-aminopropyltransferase (EC 2.5.1.16), encoded by LOC100776863 or LOC100781850 or LOC100784972 or LOC100788406 or LOC100790506 or LOC100792107 or LOC100812978 or LOC100815244 or LOC100815510.
- H(+) + 5'-S-methyl-5'-thioadenosine + spermine(4+) <=> spermidine(3+) + S-adenosylmethioninaminium in the intracellular. S-adenosylmethioninamine:spermidine 3-aminopropyltransferase (EC 2.5.1.16, 2.5.1.22), encoded by LOC100776863 or LOC100781850 or LOC100784972 or LOC100788406 or LOC100790506 or LOC100792107 or LOC100812978 or LOC100815244 or LOC100815510.
- 2 H(+) + N-carbamoylputrescinium(1+) + H2O <=> putrescine + CO(2) + NH4(+) in the intracellular. N-Carbamoylputrescine amidohydrolase (EC 3.5.1.53), encoded by LOC100785492 or LOC100787298 or LOC100812549.
- H(+) + L-argininium(1+) <=> CO(2) + agmatinium(2+) in the intracellular. L-arginine carboxy-lyase (agmatine-forming) (EC 4.1.1.19), encoded by LOC100793552.
- H2O + agmatinium(2+) <=> N-carbamoylputrescinium(1+) + NH4(+) in the intracellular. Agmatine iminohydrolase (EC 3.5.3.12), encoded by LOC100811750.
- H2O + L-glutamine zwitterion <=> NH4(+) + L-glutamate in the intracellular. L-Glutamine amidohydrolase (EC 1.4.1.13, 1.4.7.1, 3.5.1.2, 3.5.1.38, 4.3.3.6, 6.3.5.4, 6.3.5.5), encoded by LOC100780873 or LOC100817922 or LOC547953.
- H(+) + L-ornithinium(1+) <=> putrescine + CO(2) in the intracellular. L-ornithine carboxy-lyase (putrescine-forming) (EC 4.1.1.17), encoded by ODC2 or LOC548088.
- ATP + N-acetyl-L-glutamate(2-) <=> N-acetyl-L-gamma-glutamyl phosphate(3-) + ADP in the intracellular. ATP:N-acetyl-L-glutamate 5-phosphotransferase (EC 2.7.2.8), encoded by LOC100780093 or LOC100814183.